L-proline biosynthesis in Richelia intracellularis HH01

Class: Amino-acid biosynthesis. Proteins placed by automatic annotation (unreviewed entries).

Sub-pathway: L-glutamate 5-semialdehyde from L-glutamate
Step 1 of 2: glutamate 5-kinase (EC 2.7.2.11). Genes: proB (RINTHH_16930, M1X119)
  L-glutamate + ATP = L-glutamyl 5-phosphate + ADP [RHEA:14877]
Step 2 of 2: glutamate-5-semialdehyde dehydrogenase (EC 1.2.1.41). Genes: proA (RINTHH_15380, M1X0V4), proA (RINTHH_5100, M1X2E1)
  L-glutamate 5-semialdehyde + phosphate + NADP(+) = L-glutamyl 5-phosphate + NADPH + H(+) [RHEA:19541]

Sub-pathway: L-proline from L-glutamate 5-semialdehyde
Step 1 of 1: pyrroline-5-carboxylate reductase (EC 1.5.1.2). Genes: proC (RINTHH_20250, M1X394)
  L-proline + NADP(+) = (S)-1-pyrroline-5-carboxylate + NADPH + 2 H(+) [RHEA:14109]
  L-proline + NAD(+) = (S)-1-pyrroline-5-carboxylate + NADH + 2 H(+) [RHEA:14105]
